L-threonine biosynthesis in Thalassobaculum litoreum DSM 18839

Class: Amino-acid biosynthesis. Proteins placed by automatic annotation (unreviewed entries).

Sub-pathway: L-threonine from L-aspartate
Step 1 of 5: aspartate kinase (EC 2.7.2.4). Genes: SAMN05660686_02772 (A0A8G2BIP3)
  L-aspartate + ATP = 4-phospho-L-aspartate + ADP [RHEA:23776]
Step 2 of 5: aspartate-semialdehyde dehydrogenase (EC 1.2.1.11). Genes: asd (SAMN05660686_02290, A0A8G2BHQ2)
  L-aspartate 4-semialdehyde + phosphate + NADP(+) = 4-phospho-L-aspartate + NADPH + H(+) [RHEA:24284]
Step 4 of 5: homoserine kinase (EC 2.7.1.39). Genes: thrB (SAMN05660686_01189, A0A8G2BFK7)
  L-homoserine + ATP = O-phospho-L-homoserine + ADP + H(+) [RHEA:13985]

Not placed at a step:
Other members. Genes: SAMN05660686_04277 (A0A8G2BLY9)
